Organism: Zea mays Ki11
Source: MaizeGDB_E2P2_Ki11 E2P2 pathway table (computationally predicted pathway/genome database)

Steps:
1. GTP + H2O => H+ + formate + 7,8-dihydroneopterin 3'-triphosphate (EC 3.5.4.16)
   enzyme: GTP cyclohydrolase I, encoded by Zm00030ab067140, Zm00030ab436970
2. 7,8-dihydroneopterin 3'-triphosphate + H2O => H+ + 7,8-dihydroneopterin 3'-phosphate + diphosphate (EC 3.6.1.67)
   no enzyme is linked to this step in the database
3. 7,8-dihydroneopterin 3'-phosphate + H2O => D-erythro-7,8-dihydroneopterin + phosphate (EC 3.6.1)
   no enzyme is linked to this step in the database
4. D-erythro-7,8-dihydroneopterin => glycolaldehyde + 6-(hydroxymethyl)-7,8-dihydropterin (EC 4.1.2.25)
   enzyme: dihydroneopterin aldolase, encoded by Zm00030ab039360, Zm00030ab039450
5. 6-(hydroxymethyl)-7,8-dihydropterin + ATP => H+ + (7,8-dihydropterin-6-yl)methyl diphosphate + AMP (EC 2.7.6.3)
   enzyme: 2-amino-4-hydroxy-6-hydroxymethyldihydropteridine diphosphokinase, encoded by Zm00030ab321980

Genes (5): Zm00030ab067140, Zm00030ab436970, Zm00030ab039360, Zm00030ab039450, Zm00030ab321980

Pathway name: 6-hydroxymethyl-dihydropterin diphosphate biosynthesis I

Identifier: PWY-6147
Pathway class: 6-Hydroxymethyl-Dihydropterin Diphosphate Biosynthesis
Evidence in the reference record: experimental

Summary (from the reference record of this pathway):
6-hydroxymethyl-dihydropterin diphosphate is the pterin precursor for the biosynthesis of several important cofactors, including tetrahydrofolate, methanopterin and sarcinapterin. This pterin is synthesized from GTP in a pathway that starts with GTP cyclohydrolase I, which converts GTP into 7,8-dihydroneopterin triphosphate. The triphosphate motif is removed by process that is still not completely understood, and the resulting 7,8-dihydro-D-neopterin is converted to 6-hydroxymethyl-7,8-dihydropterin by dihydroneopterin aldolase (FolB). In plants the pterin moiety is formed from GTP in the cytosol.
